Organism: Mesorhizobium wenxiniae. Proteins placed by automatic annotation (unreviewed entries).

Sub-pathway: 2-hydroxy-3-oxosuccinate from L-tartrate
Step 1 of 1: tartrate dehydrogenase (EC 1.1.1.93); tartrate decarboxylase (EC 4.1.1.73); D-malate dehydrogenase (decarboxylating) (EC 1.1.1.83). Genes: CIT31_24510 (A0A271KBD8)
  (2R,3S)-tartrate + NAD(+) = 2-hydroxy-3-oxosuccinate + NADH + H(+) [RHEA:16457]
  tartrate + NAD(+) = 2-hydroxy-3-oxosuccinate + NADH + H(+) [RHEA:18853]
  (2R,3R)-tartrate + NAD(+) = 2-hydroxy-3-oxosuccinate + NADH + H(+) [RHEA:15209]
  (2R,3R)-tartrate + H(+) = (R)-glycerate + CO2 [RHEA:13317]
  (R)-malate + NAD(+) = pyruvate + CO2 + NADH [RHEA:18365]

Pathway: tartrate degradation (carbohydrate acid metabolism) in Mesorhizobium wenxiniae.
